Organism: Aquilegia oxysepala
Source: MapMan bin assignment (PLAZA 5.0)

Regulatory protein (2):
Aqoxy7G00809, Aqoxy7G01390

Transcription factor (1):
Aqoxy2G00632

Homolog pairing factor (2):
Aqoxy5G02771, Aqoxy7G01914

Chromosome axis protein (1):
Aqoxy2G02439

MapMan bin: Cell cycle organisation > mitosis and meiosis > meiotic recombination > meiotic initiation
Identifier: 13.3.5.1
Parent bin: Cell cycle organisation > mitosis and meiosis > meiotic recombination
Child terms with annotated genes: Cell cycle organisation > mitosis and meiosis > meiotic recombination > meiotic initiation > regulatory protein (DYAD/SWI1) (2); Cell cycle organisation > mitosis and meiosis > meiotic recombination > meiotic initiation > transcription factor (MMD1/DUET) (1); Cell cycle organisation > mitosis and meiosis > meiotic recombination > meiotic initiation > homolog pairing factor (ASY1) (2); Cell cycle organisation > mitosis and meiosis > meiotic recombination > meiotic initiation > chromosome axis protein (ASY3) (1)
